Cardiolipin biosynthesis

Organism: Vigna angularis
Source: Plant Reactome R-VAN-1119260; GO: cardiolipin biosynthetic process (GO:0032049)

Inferred computationally, by protein orthology, from the curated rice pathway; names of forms and residue numbers follow that pathway's proteins.

Parent pathway: Fatty acid and lipid metabolism

Steps in order:

1. CDP-DAG synthesis
Equation: CTP [cytosol] + PA [cytosol] -> CDP-DAG [endoplasmic reticulum membrane] + PPi [cytosol]
Enzyme or catalyst: Homologues of phosphatidate cytidylyltransferase [endoplasmic reticulum membrane], phosphatidate cytidylyltransferase activity (EC 2.7.7.41)
Where:
  PA = phosphatidate(2-)
  CDP-DAG = CDP-diacylglycerol(2-)
  Homologues of phosphatidate cytidylyltransferase = any of LR48_Vigan07g026700, LOC108326313
Follows, from another pathway: Synthesis of phosphatidic acid (in Phospholipid biosynthesis I)
Next: step 2
Leads on, in another pathway, to: Synthesis of phosphatidylserine (in Phospholipid biosynthesis I)

2. CDP-diacylglycerol+glycerol-3-phosphate-->phosphatidylglycerol phosphate+CMP
Equation: CDP-DAG [mitochondrial inner membrane] + G3P [mitochondrial matrix] -> CMP [mitochondrial matrix] + Phosphatidylglycerol phosphate [mitochondrial inner membrane]
Enzyme or catalyst: LOC108332688 [mitochondrial inner membrane], CDP-diacylglycerol-glycerol-3-phosphate 3-phosphatidyltransferase activity (EC 2.7.8.5)
Where:
  G3P = sn-glycerol 3-phosphate(2-)
  CMP = cytidine 5'-monophosphate(2-)
Next: step 3

3. phosphatidylglycerol-phosphate+H2O-->phosphatidyl-glycerol+phosphate
Equation: H2O [mitochondrial matrix] + Phosphatidylglycerol phosphate [mitochondrial inner membrane] -> Pi [mitochondrial matrix] + L-1-phosphatidyl-glycerol [mitochondrial inner membrane]
Enzyme or catalyst: Homologues of Phosphatidylglycerophosphatase [mitochondrial matrix], phosphatidylglycerophosphatase activity (EC 3.1.3.27)
Where:
  L-1-phosphatidyl-glycerol = an L-1-phosphatidyl-glycerol
  Homologues of Phosphatidylglycerophosphatase = any of Phosphatidylglycerophosphatase (LR48_Vigan09g203000), Phosphatidylglycerophosphatase (LOC108343151)
Next: step 4

4. phosphatidyl-glycerol+CDP-diacylglycerol-->Cardiolipin+CMP
Equation: L-1-phosphatidyl-glycerol [mitochondrial inner membrane] + CDP-DAG [mitochondrial inner membrane] -> cardiolipin [mitochondrial inner membrane] + CMP [mitochondrial matrix]
Enzyme or catalyst: Homologues of cardiolipin synthase [mitochondrial inner membrane], cardiolipin synthase activity (EC 2.7.8)
Where:
  Homologues of cardiolipin synthase = any of LOC108321650, LR48_Vigan02g271900

Genes (7): LOC108321650, LOC108326313, LOC108332688, LOC108343151, LR48_Vigan02g271900, LR48_Vigan07g026700, LR48_Vigan09g203000